Carbohydrate metabolism > gluconeogenesis > pyruvate orthophosphate dikinase activity > regulatory pyruvate orthophosphate dikinase kinase
Lactuca sativa, MapMan bin assignment (PLAZA 5.0)

Identifier: 3.10.2.2
Parent bin: Carbohydrate metabolism > gluconeogenesis > pyruvate orthophosphate dikinase activity

Genes assigned to this bin (2):
- Lsat_1_v5_gn_7_16981
- Lsat_1_v5_gn_1_125320
